Pyridoxal 5'-phosphate biosynthesis in Aspergillus ochraceoroseus

Class: Cofactor biosynthesis. Proteins placed by automatic annotation (unreviewed entries).

Member: pyridoxal 5'-phosphate synthase (glutamine hydrolyzing) (EC 4.3.3.6). Genes: AOCH_005775 (A0A0F8VI86)
  aldehydo-D-ribose 5-phosphate + D-glyceraldehyde 3-phosphate + L-glutamine = pyridoxal 5'-phosphate + L-glutamate + phosphate + 3 H2O + H(+) [RHEA:31507]
